# hsa-miR-29b
Organism: Homo sapiens
Evidence: text mining, prediction, high-throughput screens or automatic expansion of pathway diagrams; not curated as such by hand
Identifier: MIMAT0000100

Text-mined or predicted regulation:
1. Transcription factors without a cited paper, each regulates transcription of hsa-miR-29b: GATA2 [ENCODE]